Cysteine biosynthesis in Trichothermofontia sichuanensis B231

Genome GCF_026240635.1 (Cyanobacteriota); 6 of 8 orthologous groups present.

- MET3, Sulfate adenylyltransferase small subunit (COG2046; EC 2.7.7.4): OOK60_RS11235 (WP_265900600.1, 391 aa)
- CysC, Adenylylsulfate kinase (COG0529; EC 2.7.1.25): OOK60_RS00910 (WP_265902186.1, 183 aa)
- CysH, Phosphoadenylyl sulfate (PAPS) reductase (COG0175; EC 1.8.4.8): OOK60_RS07910 (WP_265903801.1, 243 aa)
- CysI, Sulfite reductase beta subunit (hemoprotein) (COG0155; EC 1.8.1.2): OOK60_RS11575 (WP_265900660.1, 655 aa), OOK60_RS14265 (WP_265901169.1, 515 aa)
- CysE, Serine acetyltransferase (COG1045; EC 2.3.1.30): OOK60_RS05645 (WP_265903381.1, 265 aa), OOK60_RS08520 (WP_315862829.1, 182 aa), OOK60_RS17635 (WP_265904236.1, 235 aa)
- CysK, Cysteine synthase (COG0031; EC 2.5.1.47): OOK60_RS06770 (WP_265903591.1, 325 aa), OOK60_RS11580 (WP_265900661.1, 313 aa), OOK60_RS12170 (WP_265900767.1, 323 aa)
Not found in this genome: CysN (COG2895), CysJ (COG0369)
